Urate degradation in Brachypodius melanocephalos

Class: Purine metabolism. Proteins placed by automatic annotation (unreviewed entries).

Sub-pathway: (S)-allantoin from urate
Step 1 of 3: factor independent urate hydroxylase (EC 1.7.3.3). Genes: Uox (BRAATR_R11378, A0A7K7LTE7)
  urate + O2 + H2O = 5-hydroxyisourate + H2O2 [RHEA:21368]
